Fatty acid beta-oxidation in Microbacterium hydrocarbonoxydans

Class: Lipid metabolism. Proteins placed by automatic annotation (unreviewed entries).

Member: 3-hydroxyacyl-CoA dehydrogenase (EC 1.1.1.35). Genes: fadB_2 (RS84_02909, A0A0M2HP90), SAMN04489807_1911 (A0A1H4LUR5)
  a (3S)-3-hydroxyacyl-CoA + NAD(+) = a 3-oxoacyl-CoA + NADH + H(+) [RHEA:22432]
